Organism: Brevibacillus borstelensis AK1. Proteins placed by automatic annotation (unreviewed entries).

Sub-pathway: XMP from xanthine
Step 1 of 1: xanthine phosphoribosyltransferase (EC 2.4.2.22). Genes: xpt (I532_14013, M8DY64)
  XMP + diphosphate = xanthine + 5-phospho-alpha-D-ribose 1-diphosphate [RHEA:10800]

Pathway: XMP biosynthesis via salvage pathway (purine metabolism) in Brevibacillus borstelensis AK1.
